One subsystem of AGORA2 Bacteroides cellulosilyticus ERR1022414, a genome-scale metabolic model of Bacteroides cellulosilyticus ERR1022414, version 2.01: 16 reactions and 18 genes.

1. aconitase (half-reaction A, Citrate hydro-lyase), EC 4.2.1.3
   Citrate <-> cis-Aconitate + H2O  (cytosol)
   Genes: ERR1022414.contigs.RAST.CDS.2239 and unknown gene

2. aconitase (half-reaction B, Isocitrate hydro-lyase), EC 4.2.1.3
   cis-Aconitate + H2O <-> Isocitrate  (cytosol)
   Genes: unknown gene and ERR1022414.contigs.RAST.CDS.2239

3. isocitrate dehydrogenase NAD, EC 1.1.1.41
   Isocitrate + NAD+ <-> 2-Oxoglutarate + CO2 + NADH  (cytosol)

4. isocitrate dehydrogenase (NADP), EC 1.1.1.42
   Isocitrate + NADP+ <-> 2-Oxoglutarate + CO2 + NADPH  (cytosol)

5. 2-oxoglutarate synthase (rev), EC 1.2.7.3
   CO2 + Reduced ferredoxin + Succinyl-CoA <-> 2-Oxoglutarate + CoA + Oxidized ferredoxin + H+  (cytosol)
   Genes: (ERR1022414.contigs.RAST.CDS.2156 or ERR1022414.contigs.RAST.CDS.4535) or ERR1022414.contigs.RAST.CDS.4538 or (ERR1022414.contigs.RAST.CDS.2157 or ERR1022414.contigs.RAST.CDS.4537) or ERR1022414.contigs.RAST.CDS.4534

6. Oxaloacetate synthase, reversible, EC 2.3.3.1, 2.3.3.3, 4.1.3.7
   Citrate + CoA + H+ <-> Acetyl-CoA + H2O + Oxaloacetate  (cytosol)
   Genes: ERR1022414.contigs.RAST.CDS.2241

7. Malate Dehydrogenase, EC 1.1.1.299, 1.1.1.37
   L-malate + NAD+ <-> H+ + NADH + Oxaloacetate  (cytosol)
   Genes: ERR1022414.contigs.RAST.CDS.3246 or ERR1022414.contigs.RAST.CDS.4855

8. phosphoenolpyruvate carboxykinase, EC 4.1.1.49
   ATP + Oxaloacetate <-> ADP + CO2 + Phosphoenolpyruvate  (cytosol)
   Genes: ERR1022414.contigs.RAST.CDS.2163

9. succinate dehyrdogenase, EC 1.3.99.1
   FADH2 + Ubiquinone-8 <-> FAD + Ubiquinol-8  (cytosol)
   Genes: ERR1022414.contigs.RAST.CDS.6002 and ERR1022414.contigs.RAST.CDS.6000

10. fumarate reductase, EC 1.3.99.1
   Fumarate + Menaquinol 8 -> Menaquinone 8 + Succinate  (cytosol)
   Genes: ERR1022414.contigs.RAST.CDS.6000 or (ERR1022414.contigs.RAST.CDS.6000 and ERR1022414.contigs.RAST.CDS.6002)

11. succinate dehydrogenase, EC 1.3.5.2
   FAD + Succinate <-> FADH2 + Fumarate  (cytosol)
   Genes: ERR1022414.contigs.RAST.CDS.6002 and unknown gene and ERR1022414.contigs.RAST.CDS.6000

12. fumarate reductase, EC 1.3.99.1
   2-Demethylmenaquinol 8 + Fumarate -> 2-Demethylmenaquinone 8 + Succinate  (cytosol)
   Genes: ERR1022414.contigs.RAST.CDS.6000 or (ERR1022414.contigs.RAST.CDS.6000 and ERR1022414.contigs.RAST.CDS.6002)

13. succinate dehydrogenase (irreversible), EC 1.3.5.2
   Ubiquinone-8 + Succinate -> Fumarate + Ubiquinol-8  (cytosol)
   Genes: ERR1022414.contigs.RAST.CDS.6000 or (ERR1022414.contigs.RAST.CDS.6000 and ERR1022414.contigs.RAST.CDS.6002)

14. fumarate reductase, EC 1.3.99.1
   Fumarate + Ubiquinol-8 -> Ubiquinone-8 + Succinate  (cytosol)

15. succinyl-CoA synthetase (ADP-forming), EC 6.2.1.5
   ATP + CoA + Succinate <-> ADP + phosphate + Succinyl-CoA  (cytosol)
   Genes: ERR1022414.contigs.RAST.CDS.2941 and ERR1022414.contigs.RAST.CDS.2942

16. Fumarase, EC 4.2.1.2
   Fumarate + H2O <-> L-malate  (cytosol)
   Genes: (ERR1022414.contigs.RAST.CDS.3221 or ERR1022414.contigs.RAST.CDS.3220) or ERR1022414.contigs.RAST.CDS.4743

Genes: ERR1022414.contigs.RAST.CDS.2239, ERR1022414.contigs.RAST.CDS.6000, ERR1022414.contigs.RAST.CDS.6002, ERR1022414.contigs.RAST.CDS.3221, ERR1022414.contigs.RAST.CDS.3220, ERR1022414.contigs.RAST.CDS.4743, ERR1022414.contigs.RAST.CDS.3246, ERR1022414.contigs.RAST.CDS.4855, ERR1022414.contigs.RAST.CDS.2241, ERR1022414.contigs.RAST.CDS.2156, ERR1022414.contigs.RAST.CDS.4535, ERR1022414.contigs.RAST.CDS.4538, ERR1022414.contigs.RAST.CDS.2157, ERR1022414.contigs.RAST.CDS.4537, ERR1022414.contigs.RAST.CDS.4534, ERR1022414.contigs.RAST.CDS.2163, ERR1022414.contigs.RAST.CDS.2941, ERR1022414.contigs.RAST.CDS.2942

Subsystem: Citric acid cycle